Organism: Homo sapiens

Predicted complexes listed under this subunit:
TSHZ1, [this subunit] [hu.MAP3]

Subunit: TSHZ2